T cell receptor signaling pathway - Colobus angolensis palliatus (Angola colobus)
KEGG pathway cang04660
Organism: Colobus angolensis palliatus (Angola colobus) (Eukaryotes > Animals > Mammals > Primates)
The steps and any description are KEGG's general ones. This genome's genes are matched to them by orthology.
Class: Organismal Systems > Immune system

Activation of T lymphocytes is a key event for an efficient response of the immune system. It requires the involvement of the T-cell receptor (TCR) as well as costimulatory molecules such as CD28. Engagement of these receptors through the interaction with a foreign antigen associated with major histocompatibility complex molecules and CD28 counter-receptors B7.1/B7.2, respectively, results in a series of signaling cascades. These cascades comprise an array of protein-tyrosine kinases, phosphatases, GTP-binding proteins and adaptor proteins that regulate generic and specialised functions, leading to T-cell proliferation, cytokine production and differentiation into effector cells.

## Interactions and regulation (reference wiring, genes placed by orthology)
  Key: -> activation, -| inhibition, => induced expression, =| repressed expression, --- binding, -+- dissociation, ..> indirect effect, -/- lost interaction, ... state change.
  PTPRC -> LCK; FYN (dephosphorylation)
  FYN -> LCK; ZAP70 (phosphorylation)
  LCK -> ZAP70 (phosphorylation)
  ZAP70 --- CD247; DLG1
  ZAP70 -> MAPK11 group (MAPK11, MAPK12, MAPK14, MAPK13); LAT; LCP2 (phosphorylation)
  CD247 --- FYN (phosphorylation)
  DLG1 --- MAPK11 group
  MAPK11 group -> NFATC2/NFATC1/NFATC3 (indirect effect)
  NFATC2/NFATC1/NFATC3 => IL2; IL4; IL5; IL10; IFNG; CSF2; TNF; CDK4
  LAT --- GRAP2
  GRAP2 --- LCP2
  CD4/CD8A/CD8B --- LCK
  CD3E --- FYN (phosphorylation)
  CBLB -| LCK; FYN (ubiquitination)
  CBLB -| ZAP70 (ubiquitination)
  NCK1 --- LCP2
  NCK1 -> PAK1 group (PAK1, PAK2, PAK3, PAK4, PAK5, PAK6) (phosphorylation)
  GRB2 --- LAT
  GRB2 -> SOS1/SOS2
  SOS1/SOS2 -> RASGRP1
  RASGRP1 -> HRAS group (HRAS, KRAS, NRAS, 105504520 [NRAS])
  HRAS group ..> FOS/JUN
  HRAS group -> RAF1
  RAF1 -> MAP2K1/MAP2K2 (phosphorylation)
  MAP2K1/MAP2K2 -> MAPK3/MAPK1 (phosphorylation)
  MAPK3/MAPK1 -> FOS/JUN (phosphorylation)
  FOS/JUN => IL2; IL4; IL5; IL10; IFNG; CSF2; TNF; CDK4
  ITK/TEC --- LCP2
  ITK/TEC -> VAV2/VAV3/VAV1; PLCG1 (phosphorylation)
  VAV2/VAV3/VAV1 --- LCP2
  VAV2/VAV3/VAV1 -> CDC42/RHOC/RHOA
  PLCG1 --- LCP2; LAT
  PLCG1 is linked to PRKCQ and RASGRP1 via Diacylglycerol
  PLCG1 -> D-myo-Inositol 1,4,5-trisphosphate
  PRKCQ -> MAP3K7
  PRKCQ -> CARD11 (phosphorylation)
  MAP3K7 -> IKBKB (phosphorylation)
  IKBKB phosphorylates NFKBIB/NFKBIA/NFKBIE
  NFKBIB/NFKBIA/NFKBIE -+- NFKB1/RELA
  NFKB1/RELA => IL2; IL4; IL5; IL10; IFNG; CSF2; TNF; CDK4
  Calcium cation -> PPP3CB group (PPP3CB, PPP3CC, PPP3CA, PPP3R2)
  PPP3CB group -> NFATC2/NFATC1/NFATC3 (dephosphorylation)
  PTPN6/PTPN11 --- PDCD1; CTLA4
  PTPN6/PTPN11 -| ZAP70; CD247; PIK3CD group (PIK3CD, PIK3CB, PIK3CA, PIK3R2, PIK3R3, PIK3R1) (dephosphorylation)
  PDCD1 -> PPP2CB group (PPP2CB, PPP2CA, PPP2R1B, PPP2R1A, PPP2R2B, PPP2R2C, PPP2R2D, PPP2R2A, PPP2R3C, PPP2R3B, PPP2R3A, PPP2R5A, PPP2R5B, PPP2R5C, PPP2R5D, PPP2R5E)
  PPP2CB group -| AKT1/AKT2/AKT3 (dephosphorylation)
  AKT1/AKT2/AKT3 -| GSK3B (phosphorylation)
  AKT1/AKT2/AKT3 -> MAP3K8 (phosphorylation)
  MAP3K8 -> MAP3K14 (phosphorylation)
  MAP3K14 -> the complex of IKBKB + IKBKG + CHUK (phosphorylation)
  GSK3B -| NFATC2/NFATC1/NFATC3 (phosphorylation)
  PIK3CD group is linked to AKT1/AKT2/AKT3 via Phosphatidylinositol-3,4,5-trisphosphate
  PIK3CD group is linked to PDPK1 (relation type not given)
  PDPK1 -> AKT1/AKT2/AKT3 (phosphorylation)
  BCL10 --- MAP3K7
  the complex of MALT1 + BCL10 + CARD11 -> IKBKG (ubiquitination)
  MAP2K7 -> MAP3K7; MAPK8/MAPK10/MAPK9 (phosphorylation)
  MAPK8/MAPK10/MAPK9 -> FOS/JUN (phosphorylation)
  ICOS -> CD40LG; PIK3CD group
  CD28 -> GRB2; PIK3CD group

## Genes
  PIK3CD (105507333): phosphatidylinositol 4,5-bisphosphate 3-kinase catalytic subunit delta isoform [K00922; EC 2.7.1.153]
  PIK3CB (105523405): phosphatidylinositol 4,5-bisphosphate 3-kinase catalytic subunit beta isoform [K00922; EC 2.7.1.153]
  PIK3CA (105523708): phosphatidylinositol 4,5-bisphosphate 3-kinase catalytic subunit alpha isoform [K00922; EC 2.7.1.153]
  PLCG1 (105502491): 1-phosphatidylinositol 4,5-bisphosphate phosphodiesterase gamma-1 isoform X1 [K01116; EC 3.1.4.11]
  CDK4 (105500487): cyclin-dependent kinase 4 isoform X1 [K02089; EC 2.7.11.22]
  NFKB1 (105512675): nuclear factor NF-kappa-B p105 subunit [K02580]
  NFKBIB (105519218): NF-kappa-B inhibitor beta [K02581]
  PIK3R2 (105500411): phosphatidylinositol 3-kinase regulatory subunit beta [K02649]
  PIK3R3 (105515019): phosphatidylinositol 3-kinase regulatory subunit gamma isoform X1 [K02649]
  PIK3R1 (105524169): phosphatidylinositol 3-kinase regulatory subunit alpha isoform X1 [K02649]
  HRAS (105503192): GTPase HRas isoform X1 [K02833]
  GSK3B (105510739): glycogen synthase kinase-3 beta isoform X1 [K03083; EC 2.7.11.26]
  SOS1 (105507449): son of sevenless homolog 1 [K03099]
  SOS2 (105522392): son of sevenless homolog 2 isoform X1 [K03099]
  TNF (105513728): tumor necrosis factor [K03156]
  CD40LG (105516531): CD40 ligand isoform X1 [K03161]
  PPP2R1B (105501007): serine/threonine-protein phosphatase 2A 65 kDa regulatory subunit A beta isoform isoform X1 [K03456]
  PPP2R1A (105514683): serine/threonine-protein phosphatase 2A 65 kDa regulatory subunit A alpha isoform [K03456]
  PPP3CB (105501948): serine/threonine-protein phosphatase 2B catalytic subunit beta isoform isoform X1 [K04348; EC 3.1.3.16]
  PPP3CC (105510183): serine/threonine-protein phosphatase 2B catalytic subunit gamma isoform isoform X1 [K04348; EC 3.1.3.16]
  PPP3CA (105512672): serine/threonine-protein phosphatase 2B catalytic subunit alpha isoform isoform X1 [K04348; EC 3.1.3.16]
  RASGRP1 (105504984): RAS guanyl-releasing protein 1 [K04350]
  PPP2R2B (105504188): serine/threonine-protein phosphatase 2A 55 kDa regulatory subunit B beta isoform isoform X1 [K04354]
  PPP2R2C (105507054): protein phosphatase 2, regulatory subunit B, gamma isoform X1 [K04354]
  PPP2R2D (105511770): serine/threonine-protein phosphatase 2A 55 kDa regulatory subunit B delta isoform [K04354]
  PPP2R2A (105526564): serine/threonine-protein phosphatase 2A 55 kDa regulatory subunit B alpha isoform [K04354]
  GRB2 (105513930): growth factor receptor-bound protein 2 [K04364]
  RAF1 (105519101): RAF proto-oncogene serine/threonine-protein kinase isoform X1 [K04366; EC 2.7.11.1]
  MAP2K1 (105510526): dual specificity mitogen-activated protein kinase kinase 1 [K04368; EC 2.7.12.2]
  MAP2K2 (105512832): dual specificity mitogen-activated protein kinase kinase 2 [K04369; EC 2.7.12.2]
  MAPK3 (105505634): mitogen-activated protein kinase 3 isoform X1 [K04371; EC 2.7.11.24]
  MAPK1 (105515489): mitogen-activated protein kinase 1 [K04371; EC 2.7.11.24]
  FOS (105517139): proto-oncogene c-Fos isoform X1 [K04379]
  PPP2CB (105513620): serine/threonine-protein phosphatase 2A catalytic subunit beta isoform [K04382; EC 3.1.3.16]
  PPP2CA (105518213): serine/threonine-protein phosphatase 2A catalytic subunit alpha isoform isoform X1 [K04382; EC 3.1.3.16]
  CDC42 (105505977): cell division control protein 42 homolog isoform X1 [K04393]
  PAK1 (105509629): serine/threonine-protein kinase PAK 1 isoform X1 [K04409; EC 2.7.11.1]
  PAK2 (105525510): serine/threonine-protein kinase PAK 2 [K04410; EC 2.7.11.1]
  MAP3K8 (105521962): mitogen-activated protein kinase kinase kinase 8 [K04415; EC 2.7.11.25]
  MAP3K7 (105511739): mitogen-activated protein kinase kinase kinase 7 isoform X1 [K04427; EC 2.7.11.25]
  MAP2K7 (105512966): dual specificity mitogen-activated protein kinase kinase 7 [K04431; EC 2.7.12.2]
  MAPK8 (105517705): mitogen-activated protein kinase 8 [K04440; EC 2.7.11.24]
  MAPK10 (105518701): mitogen-activated protein kinase 10 isoform X1 [K04440; EC 2.7.11.24]
  MAPK9 (105519528): mitogen-activated protein kinase 9 isoform X1 [K04440; EC 2.7.11.24]
  MAPK11 (105511987): mitogen-activated protein kinase 11 [K04441; EC 2.7.11.24]
  MAPK12 (105512012): mitogen-activated protein kinase 12 [K04441; EC 2.7.11.24]
  MAPK14 (105514175): mitogen-activated protein kinase 14 isoform X1 [K04441; EC 2.7.11.24]
  MAPK13 (105514260): mitogen-activated protein kinase 13 [K04441; EC 2.7.11.24]
  NFATC1 (105506313): nuclear factor of activated T-cells, cytoplasmic 1 [K04446]
  JUN (105511418): transcription factor AP-1 [K04448]
  AKT1 (105518411): RAC-alpha serine/threonine-protein kinase isoform X1 [K04456; EC 2.7.11.1]
  AKT2 (105519178): RAC-beta serine/threonine-protein kinase [K04456; EC 2.7.11.1]
  AKT3 (105521497): RAC-gamma serine/threonine-protein kinase isoform X1 [K04456; EC 2.7.11.1]
  MAP3K14 (105510391): mitogen-activated protein kinase kinase kinase 14 [K04466; EC 2.7.11.25]
  CHUK (105507149): inhibitor of nuclear factor kappa-B kinase subunit alpha [K04467; EC 2.7.11.10]
  RHOC (105505346): rho-related GTP-binding protein RhoC isoform X1 [K04513]
  RHOA (105509706): transforming protein RhoA isoform X1 [K04513]
  IFNG (105502648): interferon gamma [K04687]
  NFKBIA (105500419): NF-kappa-B inhibitor alpha [K04734]
  RELA (105512156): transcription factor p65 [K04735]
  CSF2 (105518179): granulocyte-macrophage colony-stimulating factor [K05427]
  IL5 (105518189): interleukin-5 [K05428]
  IL2 (105516414): interleukin-2 [K05429]
  IL4 (105518194): interleukin-4 isoform X1 [K05430]
  IL10 (105508594): interleukin-10 [K05443]
  PTPN6 (105519073): tyrosine-protein phosphatase non-receptor type 6 isoform X1 [K05697; EC 3.1.3.48]
  FYN (105506747): tyrosine-protein kinase Fyn isoform X1 [K05703; EC 2.7.10.2]
  VAV2 (105504134): guanine nucleotide exchange factor VAV [K05730]
  VAV3 (105506919): guanine nucleotide exchange factor VAV [K05730]
  VAV1 (105512960): guanine nucleotide exchange factor VAV [K05730]
  PAK3 (105518628): serine/threonine-protein kinase PAK 3 isoform X1 [K05733; EC 2.7.11.1]
  PAK4 (105519146): serine/threonine-protein kinase PAK 4 isoform X1 [K05734; EC 2.7.11.1]
  PAK6 (105504974): serine/threonine-protein kinase PAK 6 isoform X1 [K05735; EC 2.7.11.1]
  PAK5 (105516590): serine/threonine-protein kinase PAK 7 [K05736; EC 2.7.11.1]
  LCK (105521275): tyrosine-protein kinase Lck isoform X1 [K05856; EC 2.7.10.2]
  NFKBIE (105524887): LOW QUALITY PROTEIN: NF-kappa-B inhibitor epsilon [K05872]
  PPP3R2 (105518142): calcineurin subunit B type 2 [K06268]
  PDPK1 (105501470): LOW QUALITY PROTEIN: 3-phosphoinositide-dependent protein kinase 1 [K06276; EC 2.7.11.1]
  CD3D (105501093): T-cell surface glycoprotein CD3 delta chain isoform X1 [K06450]
  CD3E (105501091): T-cell surface glycoprotein CD3 epsilon chain [K06451]
  CD3G (105501092): T-cell surface glycoprotein CD3 gamma chain [K06452]
  CD247 (105505536): T-cell surface glycoprotein CD3 zeta chain isoform X1 [K06453]
  CD4 (105518929): T-cell surface glycoprotein CD4 isoform X1 [K06454]
  CD8A (105519676): T-cell surface glycoprotein CD8 alpha chain isoform X1 [K06458]
  CD8B (105519675): T-cell surface glycoprotein CD8 beta chain isoform X1 [K06459]
  CD28 (105517383): T-cell-specific surface glycoprotein CD28 isoform X1 [K06470]
  PTPRC (105504302): receptor-type tyrosine-protein phosphatase C isoform X1 [K06478; EC 3.1.3.48]
  CTLA4 (105517381): cytotoxic T-lymphocyte protein 4 isoform X1 [K06538]
  ICOS (105517379): inducible T-cell costimulator isoform X1 [K06713]
  PDCD1 (105502866): programmed cell death protein 1 [K06744]
  IKBKB (105525125): inhibitor of nuclear factor kappa-B kinase subunit beta isoform X1 [K07209; EC 2.7.11.10]
  IKBKG (105527033): NF-kappa-B essential modulator [K07210]
  PTPN11 (105502317): tyrosine-protein phosphatase non-receptor type 11 [K07293; EC 3.1.3.48]
  ZAP70 (105522125): tyrosine-protein kinase ZAP-70 isoform X1 [K07360; EC 2.7.10.2]
  LCP2 (105515831): lymphocyte cytosolic protein 2 [K07361]
  LAT (105505611): linker for activation of T cells family member 1 [K07362]
  ITK (105515765): tyrosine-protein kinase ITK/TSK [K07363; EC 2.7.10.2]
  TEC (105501389): tyrosine-protein kinase Tec [K07364; EC 2.7.10.2]
  NCK1 (105523355): NCK adaptor protein 1 [K07365]
  GRAP2 (105527758): GRB2-related adaptor protein 2 [K07366]
  CARD11 (105522447): caspase recruitment domain-containing protein 11 [K07367]
  BCL10 (105521786): B-cell CLL/lymphoma 10 [K07368]
  MALT1 (105517162): mucosa-associated lymphoid tissue lymphoma translocation protein 1 [K07369; EC 3.4.22.-]
  KRAS (105515217): GTPase KRas isoform X1 [K07827]
  105504520: GTPase NRas [K07828]
  NRAS (105505387): GTPase NRas [K07828]
  105511227: uncharacterized protein LOC105511227 [K10785]
  105511417: uncharacterized protein LOC105511417 [K10785]
  PPP2R3C (105500869): serine/threonine-protein phosphatase 2A regulatory subunit B'' subunit gamma [K11583]
  PPP2R3B (105513130): serine/threonine-protein phosphatase 2A regulatory subunit B'' subunit beta [K11583]
  PPP2R3A (105523363): serine/threonine-protein phosphatase 2A regulatory subunit B'' subunit alpha isoform X1 [K11583]
  PPP2R5A (105509327): LOW QUALITY PROTEIN: serine/threonine-protein phosphatase 2A 56 kDa regulatory subunit alpha isoform [K11584]
  PPP2R5B (105512191): serine/threonine-protein phosphatase 2A 56 kDa regulatory subunit beta isoform [K11584]
  PPP2R5C (105518448): serine/threonine-protein phosphatase 2A 56 kDa regulatory subunit gamma isoform isoform X1 [K11584]
  PPP2R5D (105524923): serine/threonine-protein phosphatase 2A 56 kDa regulatory subunit delta isoform isoform X1 [K11584]
  PPP2R5E (105526061): LOW QUALITY PROTEIN: serine/threonine-protein phosphatase 2A 56 kDa regulatory subunit epsilon isoform [K11584]
  DLG1 (105525518): disks large protein 1 [K12076]
  NFATC2 (105518380): nuclear factor of activated T-cells, cytoplasmic 2 [K17332]
  NFATC3 (105504622): nuclear factor of activated T-cells, cytoplasmic 3 [K17333]
  PRKCQ (105522524): protein kinase C theta type isoform X1 [K18052; EC 2.7.11.13]
  CBLB (105519581): E3 ubiquitin-protein ligase CBL-B isoform X1 [K22517; EC 2.3.2.27]
